Organism: Pseudonaja textilis. Proteins placed by automatic annotation (unreviewed entries).

Member: 3-hydroxyisobutyrate dehydrogenase (EC 1.1.1.31). Genes: HIBADH (A0A670Y224)
  3-hydroxy-2-methylpropanoate + NAD(+) = 2-methyl-3-oxopropanoate + NADH + H(+) [RHEA:17681]
Member: 3-hydroxyisobutyryl-CoA hydrolase (EC 3.1.2.4). Genes: HIBCH (A0A670XSV0)
  3-hydroxy-2-methylpropanoyl-CoA + H2O = 3-hydroxy-2-methylpropanoate + CoA + H(+) [RHEA:20888]

Pathway: L-valine degradation (amino-acid degradation) in Pseudonaja textilis.
